1769779.3 (emmamglass/ProbioticsAndWomensHealth): Inositol phosphate metabolism
Organism: Microbulbifer aggregans
3 reactions and 2 genes.
The model file names no subsystems; reactions are grouped by the subsystem or pathway that their identifiers have in BiGG, VMH, KEGG or MetaCyc, so a group may be only a fragment of its pathway.
Gene identifiers with a prefix, such as micc:AUP74_01837, appear to be sequence matches in KEGG and can belong to other species.

1. 1D-myo-Inositol 1-phosphate phosphohydrolase (rxn30897_c), EC 3.1.3.25
   Inositol 1-phosphate + H2O -> L-Inositol + Phosphate  (cytosol)
   Genes: micc:AUP74_01837

2. 1D-myo-Inositol 4-phosphate phosphohydrolase (rxn28169_c), EC 3.1.3.25
   Inositol 4-phosphate + H2O -> Phosphate + L-Inositol  (cytosol)
   Genes: micc:AUP74_01837

3. Myo-Inositol-Hexaphosphate 3-Phosphohydrolase (rxn28543_c), EC 3.1.3.62, 3.1.3.8
   Phytate + H2O <-> Inositol 1,2,4,5,6-pentakisphosphate + Phosphate  (cytosol)
   Genes: micc:AUP74_00355

Genes: micc:AUP74_01837, micc:AUP74_00355